# Homologous recombination - Bacillus tequilensis
KEGG pathway bteq03440
Organism: Bacillus tequilensis (Prokaryotes > Bacteria > Bacilli > Bacillus)
Derived from the reference map by orthology, which does not show that the pathway is active here.
Only part of this genome's gene assignments is listed here.
Class: Genetic Information Processing > Replication and repair

Homologous recombination (HR) is essential for the accurate repair of DNA double-strand breaks (DSBs), potentially lethal lesions. HR takes place in the late S-G2 phase of the cell cycle and involves the generation of a single-stranded region of DNA, followed by strand invasion, formation of a Holliday junction, DNA synthesis using the intact strand as a template, branch migration and resolution. It is investigated that RecA/Rad51 family proteins play a central role. The breast cancer susceptibility protein Brca2 and the RecQ helicase BLM (Bloom syndrome mutated) are tumor suppressors that maintain genome integrity, at least in part, through HR.

Genes:
- pnp (G4P54_08705): polyribonucleotide nucleotidyltransferase [K00962; EC 2.7.7.8]
- dnaB (G4P54_20695): replicative DNA helicase [K02314; EC 5.6.2.3]
- G4P54_09665: DNA primase [K02316; EC 2.7.7.101]
- G4P54_13185: DNA primase [K02316; EC 2.7.7.101]
- polA (G4P54_14820): DNA polymerase I [K02335; EC 2.7.7.7]
- dnaE (G4P54_14890): DNA polymerase III subunit alpha [K02337; EC 2.7.7.7]
- dnaN (G4P54_00010): DNA polymerase III subunit beta [K02338; EC 2.7.7.7]
- holA (G4P54_13360): DNA polymerase III subunit delta [K02340; EC 2.7.7.7]
- holB (G4P54_00215): DNA polymerase III subunit delta' [K02341; EC 2.7.7.7]
- dnaX (G4P54_00130): DNA polymerase III subunit gamma/tau [K02343; EC 2.7.7.7]
- ssb (G4P54_18675): single-stranded DNA-binding protein [K03111]
- ssb (G4P54_20960): single-stranded DNA-binding protein [K03111]
- G4P54_02330: DNA topoisomerase III [K03169; EC 5.6.2.1]
- dnaB (G4P54_14770): replication initiation and membrane attachment protein [K03346]
- G4P54_05645: SMC family ATPase [K03546]
- G4P54_05640: exonuclease SbcCD subunit D [K03547]
- ruvA (G4P54_14130): Holliday junction branch migration protein RuvA [K03550]
- ruvB (G4P54_14125): Holliday junction branch migration DNA helicase RuvB [K03551; EC 5.6.2.4]
- recA (G4P54_08820): recombinase RecA [K03553]
- recX (G4P54_04455): recombination regulator RecX [K03565]
- G4P54_13990: ATP-dependent RecD-like DNA helicase [K03581; EC 3.1.11.5]
- recO (G4P54_13215): DNA repair protein RecO [K03584]
- recF (G4P54_00020): DNA replication/repair protein RecF [K03629]
- recN (G4P54_12695): DNA repair protein RecN [K03631]
- recQ (G4P54_11045): DNA helicase RecQ [K03654; EC 5.6.2.4]
- G4P54_12060: ATP-dependent DNA helicase RecQ [K03654; EC 5.6.2.4]
- recG (G4P54_08290): ATP-dependent DNA helicase RecG [K03655; EC 5.6.2.4]
- pcrA (G4P54_03590): DNA helicase PcrA [K03657; EC 5.6.2.4]
- G4P54_06220: ATP-dependent helicase [K03657; EC 5.6.2.4]
- G4P54_17155: UvrD-helicase domain-containing protein [K03657; EC 5.6.2.4]
- recU (G4P54_11695): Holliday junction resolvase RecU [K03700]
- G4P54_08650: PolC-type DNA polymerase III [K03763; EC 2.7.7.7]
- priA (G4P54_08210): primosomal protein N' [K04066; EC 5.6.2.4]
- recR (G4P54_00140): recombination protein RecR [K06187]
- G4P54_09670: single-stranded DNA endonuclease [K07462; EC 3.1.-.-]
- recJ (G4P54_14065): single-stranded-DNA-specific exonuclease RecJ [K07462; EC 3.1.-.-]
- dnaI (G4P54_14765): primosomal protein DnaI [K11144]
- addA (G4P54_05635): helicase-exonuclease AddAB subunit AddA [K16898; EC 5.6.2.4, 3.1.-.-]
- addB (G4P54_05630): helicase-exonuclease AddAB subunit AddB [K16899; EC 5.6.2.4, 3.1.-.-]
